Organism: Petunia axillaris
Source: MapMan bin assignment (PLAZA 5.0)

Genes assigned to this bin (1):
- Peaxi162Scf00498g00525

MapMan bin: RNA processing > RNA surveillance > exosome complex > associated co-factor activities > SUPERKILLER (SKI) regulation complex > component SKI8/VIP3
Identifier: 16.4.1.2.6.3
Parent bin: RNA processing > RNA surveillance > exosome complex > associated co-factor activities > SUPERKILLER (SKI) regulation complex
